AGORA2 Neisseria flavescens NRL30031 H210: Inositol phosphate metabolism
Organism: Neisseria flavescens NRL30031 H210
6 reactions and 9 genes.
Reactions are grouped by the subsystem they have in other AGORA2 strains.

reaction | equation | compartment | EC | gene rule | PMID
MI145PK: Inositol-1, 4, 5-Trisphosphate 3-Kinase | ATP + 1D-myo-inositol 1,4,5-trisphosphate(6-) → ADP + H+ + 1D-myo-inositol 1,3,4,5-tetrakisphosphate(8-) | cytoplasm | - | lpxK [WP_003680957.1] or NEIFLAOT_RS07175 | -
MI1PP: Myo-Inositol 1-Phosphatase | H2O + 1D-myo-inositol 1-phosphate(2-) → myo-inositol + phosphate | cytoplasm | 3.1.3.25 | NEIFLAOT_RS08080 or NEIFLAOT_RS07495 | -
MI3PP: Myo-Inositol 3-Phosphatase | H2O + 1D-myo-inositol 3-phosphate(2-) → myo-inositol + phosphate | cytoplasm | 3.1.3.25 | NEIFLAOT_RS08080 or NEIFLAOT_RS07495 | -
MI4PP: Myo-Inositol 4-Phosphatase | H2O + 1D-myo-inositol 4-phosphate(2-) → myo-inositol + phosphate | cytoplasm | 3.1.3.25 | NEIFLAOT_RS07495 or NEIFLAOT_RS08080 | -
MINOHPPH: myo-Inositol-hexakisphosphate 6-phosphohydrolase | H2O + myo-inositol hexakisphosphate(12-) ⇌ myo-inositol 1,3,4,5,6-pentakisphosphate(10-) + phosphate | cytoplasm | - | NEIFLAOT_RS04395 or NEIFLAOT_RS10115 or apaG [WP_003682575.1] or FAH67_RS05210 [WP_003682433.1] | -
PMIPPT: ATP:1-phosphatidyl-1D-myo-inositol-4-phosphate 5-phosphotransferase | ATP + 1-phosphatidyl-1D-myo-inositol 4-phosphate(3-) ⇌ ADP + H+ + phosphatidylinositol 4,5-bisphosphate | cytoplasm | - | WP_039864342.1 | -